Tricarboxylic acid cycle in Methylorubrum rhodinum

Class: Carbohydrate metabolism. Proteins placed by automatic annotation (unreviewed entries).

Sub-pathway: succinate from succinyl-CoA (ligase route)
Step 1 of 1: succinate--CoA ligase (ADP-forming) (EC 6.2.1.5); succinate--CoA ligase (GDP-forming) (EC 6.2.1.4). Genes: sucD (HNR00_000514, A0A840ZF62), sucD (HNR00_001930, A0A840ZHA1)
  succinate + ATP + CoA = succinyl-CoA + ADP + phosphate [RHEA:17661]
  GTP + succinate + CoA = succinyl-CoA + GDP + phosphate [RHEA:22120]
Step 1 of 1: succinate--CoA ligase (ADP-forming) (EC 6.2.1.5); succinate--CoA ligase (GDP-forming) (EC 6.2.1.4); malate--CoA ligase (EC 6.2.1.9). Genes: sucC (HNR00_000516, A0A840ZEW2), sucC (HNR00_001929, A0A840ZJA5)
  succinate + ATP + CoA = succinyl-CoA + ADP + phosphate [RHEA:17661]
  GTP + succinate + CoA = succinyl-CoA + GDP + phosphate [RHEA:22120]
  (S)-malate + ATP + CoA = (S)-malyl-CoA + ADP + phosphate [RHEA:26193]

Sub-pathway: fumarate from succinate (eukaryal route)
Step 1 of 1: succinate dehydrogenase (EC 1.3.5.1). Genes: HNR00_000933 (A0A840ZGD3), HNR00_000935 (A0A840ZGX3), HNR00_003663 (A0A840ZPG5)
  a quinone + succinate = fumarate + a quinol [RHEA:40523]

Sub-pathway: (S)-malate from fumarate
Step 1 of 1: fumarate hydratase (EC 4.2.1.2). Genes: fumC (HNR00_002020, A0A840ZHH3)
  (S)-malate = fumarate + H2O [RHEA:12460]

Sub-pathway: oxaloacetate from (S)-malate (quinone route)
Step 1 of 1: malate dehydrogenase (quinone) (EC 1.1.5.4). Genes: mqo (HNR00_000807, A0A840ZGG3)
  (S)-malate + a quinone = a quinol + oxaloacetate [RHEA:46012]

Sub-pathway: isocitrate from oxaloacetate
Step 1 of 2: citrate synthase (unknown stereospecificity) (EC 2.3.3.16); citrate (Si)-synthase (EC 2.3.3.1). Genes: HNR00_003192 (A0A840ZMC0)
  oxaloacetate + acetyl-CoA + H2O = citrate + CoA + H(+) [RHEA:16845]
Step 2 of 2: aconitate hydratase (EC 4.2.1.3); 2-methylisocitrate dehydratase (EC 4.2.1.99). Genes: HNR00_001264 (A0A840ZH81)
  citrate = D-threo-isocitrate [RHEA:10336]
  (2S,3R)-3-hydroxybutane-1,2,3-tricarboxylate = 2-methyl-cis-aconitate + H2O [RHEA:17941]

Not placed at a step:
Other members. Genes: HNR00_000932 (A0A840ZG93)
